lipid IVA biosynthesis in Paragemmobacter aquarius
Subsystem of Gemmobacter-aquarius (paromita98/RECONSTRUCTION-OF-GENOME-SCALE-METABOLIC-MODEL), a genome-scale metabolic model of Paragemmobacter aquarius. It holds 6 reactions and 3 genes.

1. (R)-3-Hydroxytetradecanoly-[acyl-carrier-protein]:UDP-N-acetyl-glucosamine 3-O-(3-hydroxytetradecanoyl)transferase (rxn06729_c0), EC 2.3.1.129
   UDP-N-acetylglucosamine + HMA => UDP-3-O-(beta-hydroxymyristoyl)-N-acetylglucosamine + ACP  (cytosol)
   Genes: NZ_CP028918_1_1963246_1962476

2. UDP-3-O-[(3R)-3-hydroxymyristoyl]-N-acetylglucosamine amidohydrolase (rxn03146_c0), EC 3.5.1.108
   H2O + UDP-3-O-(beta-hydroxymyristoyl)-N-acetylglucosamine <=> Acetate + UDP-3-O-(beta-hydroxymyristoyl)-D-glucosamine  (cytosol)
   Genes: NZ_CP028918_1_925467_926303

3. (3R)-3-hydroxymyristoyl-[acyl-carrier protein]:UDP-3-O-[(3R)-3-hydroxymyristoyl]-alpha-D-glucosamine N-acetyltransferase (rxn06723_c0), EC 2.3.1.191
   UDP-3-O-(beta-hydroxymyristoyl)-D-glucosamine + HMA => H+ + UDP-2,3-bis(3-hydroxytetradecanoyl)glucosamine + ACP  (cytosol)

4. UDP-2,3-bis[(3R)-3-hydroxymyristoyl]-alpha-D-glucosamine 2,3-bis[(3R)-3-hydroxymyristoyl]-beta-D-glucosaminyl 1-phosphate phosphohydrolase (rxn03130_c0), EC 3.6.1.54
   H2O + UDP-2,3-bis(3-hydroxytetradecanoyl)glucosamine => 2 H+ + UMP + Lipid X  (cytosol)

5. UDP-2,3-bis(3-hydroxytetradecanoyl)glucosamine:2,3-bis-(3-hydroxytetradecanoyl)-alpha-D-glucosaminyl-1-phosphate 2,3-bis(3-hydroxytetradecanoyl)-glucosaminyltransferase (rxn03159_c0), EC 2.4.1.182
   UDP-2,3-bis(3-hydroxytetradecanoyl)glucosamine + Lipid X <=> UDP + Lipid A disaccharide  (cytosol)

6. ATP:2,3,2',3'-tetrakis(3-hydroxytetradecanoyl)-D-glucosaminyl-beta-D-1,6-glucosaminyl-alpha-phosphate 4-O'-phosphotransferase (rxn03181_c0), EC 2.7.1.130
   ATP + Lipid A disaccharide => H+ + ADP + Lipid IV(A)  (cytosol)
   Genes: NZ_CP028918_1_31658_30699